MapMan bin: Protein modification > phosphorylation > TKL protein kinase superfamily > RLCK-VII receptor-like protein kinase families
Species: Aegilops tauschii
Database: MapMan bin assignment (PLAZA 5.0)
Identifier: 18.4.1.37
Parent bin: Protein modification > phosphorylation > TKL protein kinase superfamily
Child terms with annotated genes: Protein modification > phosphorylation > TKL protein kinase superfamily > RLCK-VII receptor-like protein kinase families > receptor-like protein kinase (RLCK-VIIa) (42); Protein modification > phosphorylation > TKL protein kinase superfamily > RLCK-VII receptor-like protein kinase families > receptor-like protein kinase (RLCK-VIIb) (1)

Protein modification > phosphorylation > TKL protein kinase superfamily > RLCK-VII receptor-like protein kinase families > receptor-like protein kinase (RLCK-VIIa) (42):
AET4Gv20581100, AET2Gv20646200, AET4Gv20531700, AET7Gv21189300, AET6Gv20132600, AET5Gv20513700, AET4Gv20260200, AET1Gv20362400, AET3Gv20402800, AET5Gv20572700, AET2Gv20151200, AET2Gv20063000, AET6Gv20628800, AET2Gv21160700, AET5Gv20470700, AET1Gv20340900, AET2Gv20898400, AET4Gv20770500, AET5Gv21111100, AET2Gv20197800, AET3Gv21239400, AET7Gv20942200, AET6Gv20655500, AET7Gv21323300, AET4Gv20279300,
AET4Gv20770600, AET7Gv21165100, AET4Gv20514500, AET6Gv20961300, AET4Gv20671200, AET2Gv20355700, AET5Gv20376700, AET1Gv20065700, AET3Gv20522200, AET3Gv21259100, AET4Gv20434300, AET3Gv21029600, AET6Gv20054200, AET3Gv20743000, AET2Gv20234000, AET1Gv20688000, AET7Gv20332500

Protein modification > phosphorylation > TKL protein kinase superfamily > RLCK-VII receptor-like protein kinase families > receptor-like protein kinase (RLCK-VIIb) (1):
AET5Gv20485400
